RNA processing > pre-mRNA splicing > spliceosome assembly and disassembly > Intron-Lariat Spliceosome (ILS) complex > component STIPL
Lolium perenne, MapMan bin assignment (PLAZA 5.0)

Identifier: 16.2.7.3.2
Parent bin: RNA processing > pre-mRNA splicing > spliceosome assembly and disassembly > Intron-Lariat Spliceosome (ILS) complex

Genes assigned to this bin (2):
- V3.Lp_chr5_0G2042
- V3.Lp_chr5_0G4384
